Pathway: Tyrosine metabolism - Solanum lycopersicum (tomato)
KEGG pathway sly00350
Organism: Solanum lycopersicum (tomato) (Eukaryotes > Plants > Eudicots > Nightshade family)
Genes are placed on KEGG's reference pathway by orthology. The organism may not use every step.
Class: Metabolism > Amino acid metabolism

## Tyrosine degradation, tyrosine => homogentisate (module M00044, complete in this genome)
Step 1: L-Tyrosine <=> 3-(4-Hydroxyphenyl)pyruvate. L-Tyrosine + 2-Oxoglutarate <=> 3-(4-Hydroxyphenyl)pyruvate + L-Glutamate (R00734, EC 2.6.1.1, 2.6.1.5, 2.6.1.9). Catalysed by aspartate aminotransferase, chloroplastic: 101261642; tyrosine aminotransferase: 101266674, 101264863, 101250231, 101252470, 101260030, 101249935; histidinol-phosphate aminotransferase: 101260925; aspartate aminotransferase, cytoplasmic: 101244012, 101260072; aspartate aminotransferase, mitochondrial: 101264873, 101244094; bifunctional aspartate aminotransferase and glutamate/aspartate-prephenate aminotransferase: PAT (100736464).
Step 2: 3-(4-Hydroxyphenyl)pyruvate => Homogentisate. 3-(4-Hydroxyphenyl)pyruvate + Oxygen <=> Homogentisate + CO2 (R02521, EC 1.13.11.27). Catalysed by 4-hydroxyphenylpyruvate dioxygenase: 101257377, 101245475.
Step 3: Homogentisate => 4-Maleylacetoacetate. Homogentisate + Oxygen <=> 4-Maleylacetoacetate (R02519, EC 1.13.11.5). Catalysed by homogentisate 1,2-dioxygenase: 543605.
Step 4: 4-Maleylacetoacetate <=> 4-Fumarylacetoacetate (R03181, EC 5.2.1.2). Catalysed by maleylacetoacetate isomerase: 101248052, 101252525.
Step 5: 4-Fumarylacetoacetate => Acetoacetate + Fumarate. Acetoacetate + Fumarate <=> 4-Fumarylacetoacetate + H2O (R01364, EC 3.7.1.2). Catalysed by fumarylacetoacetase: 101261704, 101254443.

## Further reactions
3,4-Dihydroxy-L-phenylalanine => Dopamine. 3,4-Dihydroxy-L-phenylalanine <=> Dopamine + CO2 (R02080, EC 4.1.1.28). Catalysed by aromatic-L-amino-acid/L-tryptophan decarboxylase: 101251901, 101263431, 101244707.
L-Tyrosine => 3,4-Dihydroxy-L-phenylalanine. Oxygen + 2 L-Tyrosine <=> 2 3,4-Dihydroxy-L-phenylalanine (R00031, EC 1.10.3.1). Catalysed by polyphenol oxidase: 101263372, 101259357, 101259064, PPO (101258176), PPO (101258774), 606710, 101261257, 101260075.
3,4-Dihydroxy-L-phenylalanine => Dopaquinone. Oxygen + 2 3,4-Dihydroxy-L-phenylalanine <=> 2 Dopaquinone + 2 H2O (R00045, EC 1.10.3.1). Catalysed by polyphenol oxidase: 101263372, 101259357, 101259064, PPO, 606710, 101261257, 101260075.
L-Tyrosine => Tyramine. L-Tyrosine <=> Tyramine + CO2 (R00736, EC 4.1.1.28). Catalysed by aromatic-L-amino-acid/L-tryptophan decarboxylase: 101251901, 101263431, 101244707.
Tyramine => 4-Hydroxyphenylacetaldehyde. Tyramine + H2O + Oxygen <=> 4-Hydroxyphenylacetaldehyde + Ammonia + Hydrogen peroxide (R02382, EC 1.4.3.21). Catalysed by primary-amine oxidase: 101253862, cuAO (543808), 101266123, 101253199, 101254319, 101263760.
3-Fumarylpyruvate => Pyruvate + Fumarate. 3-Fumarylpyruvate + H2O <=> Fumarate + Pyruvate (R01085, EC 3.7.1.5). Catalysed by acylpyruvate hydrolase: 101258990.
L-Tyrosine => Dopaquinone. 3,4-Dihydroxy-L-phenylalanine + L-Tyrosine + Oxygen <=> Dopaquinone + 3,4-Dihydroxy-L-phenylalanine + H2O (R02078, EC 1.10.3.1). Catalysed by polyphenol oxidase: 101263372, 101259357, 101259064, PPO, 606710, 101261257, 101260075.
3-(4-Hydroxyphenyl)pyruvate <=> 2-Hydroxy-3-(4-hydroxyphenyl)propenoate (R03342, EC 5.3.2.1). Catalysed by phenylpyruvate tautomerase: 101253800, 101255350.
Dopamine => 3,4-Dihydroxyphenylacetaldehyde. Dopamine + H2O + Oxygen <=> 3,4-Dihydroxyphenylacetaldehyde + Ammonia + Hydrogen peroxide (R04300, EC 1.4.3.21). Catalysed by primary-amine oxidase: 101253862, cuAO, 101266123, 101253199, 101254319, 101263760.
3,4-Dihydroxyphenylethyleneglycol <=> 3,4-Dihydroxymandelaldehyde. 3,4-Dihydroxyphenylethyleneglycol + NAD+ <=> 3,4-Dihydroxymandelaldehyde + NADH + H+ (R04880, EC 1.1.1.1). Catalysed by alcohol dehydrogenase: 101249371, 101260960; S-(hydroxymethyl)glutathione dehydrogenase / alcohol dehydrogenase: 101244075, adh3b (101253280), 101251366, 101244369, 101246511, adh3a (101252984), ADH3 (100750249), 101245918; alcohol dehydrogenase class-P: ADH2 (544074), 101261114, 101249371, 101260960.

## Modules complete in this genome
Tyrosine degradation, tyrosine => homogentisate (M00044)
